A KEGG organism pathway
Organism: Phenylobacterium parvum (Prokaryotes > Bacteria > Alphaproteobacteria > Phenylobacterium)
Projected from a reference pathway through KEGG orthologs, so not all of it need apply to this organism.
Only part of this genome's gene assignments is listed here.

[Genes]
  HYN04_01175: alanine--glyoxylate aminotransferase [K00830; EC 2.6.1.44, 2.6.1.45, 2.6.1.51]
  HYN04_11480: NAD(+) diphosphatase [K03426; EC 3.6.1.22]

This pathway is Peroxisome - Phenylobacterium parvum.
KEGG pathway phb04146
Class: Cellular Processes > Transport and catabolism
